MapMan bin: Protein homeostasis > autophagy > phagophore expansion > ATG12-ATG5-ATG16 conjugation system
Species: Lotus japonicus
Database: MapMan bin assignment (PLAZA 5.0)
Identifier: 19.3.3.3
Parent bin: Protein homeostasis > autophagy > phagophore expansion
Child terms with annotated genes: Protein homeostasis > autophagy > phagophore expansion > ATG12-ATG5-ATG16 conjugation system > ubiquitin-fold protein (ATG12) (1); Protein homeostasis > autophagy > phagophore expansion > ATG12-ATG5-ATG16 conjugation system > regulatory factor (ATG5) (1); Protein homeostasis > autophagy > phagophore expansion > ATG12-ATG5-ATG16 conjugation system > regulatory factor (ATG16) (2); Protein homeostasis > autophagy > phagophore expansion > ATG12-ATG5-ATG16 conjugation system > ATG12-conjugation E2 protein (ATG10) (1)

Protein homeostasis > autophagy > phagophore expansion > ATG12-ATG5-ATG16 conjugation system > ubiquitin-fold protein (ATG12) (1):
Lj3g0010947

Protein homeostasis > autophagy > phagophore expansion > ATG12-ATG5-ATG16 conjugation system > regulatory factor (ATG5) (1):
LjContig00141g0009861

Protein homeostasis > autophagy > phagophore expansion > ATG12-ATG5-ATG16 conjugation system > regulatory factor (ATG16) (2):
- Lj1g0006305
- Lj4g0023649

Protein homeostasis > autophagy > phagophore expansion > ATG12-ATG5-ATG16 conjugation system > ATG12-conjugation E2 protein (ATG10) (1):
- LjContig00389g0002281
